MapMan bin: Cytoskeleton organisation > microfilament network > actin polymerisation > Arp2/3 actin polymerization initiation complex > component ArpC4
Species: Allium sativum
Database: MapMan bin assignment (PLAZA 5.0)
Identifier: 20.2.2.1.6
Parent bin: Cytoskeleton organisation > microfilament network > actin polymerisation > Arp2/3 actin polymerization initiation complex

Genes assigned to this bin (1):
- Asa5G00383
